Purine nucleoside salvage in Thermomonas fusca

Class: Purine metabolism. Proteins placed by automatic annotation (unreviewed entries).

Member: purine-nucleoside phosphorylase (EC 2.4.2.1). Genes: E5S66_09750 (A0A5R9PDR7)
  a purine D-ribonucleoside + phosphate = a purine nucleobase + alpha-D-ribose 1-phosphate [RHEA:19805]
